Protein modification > phosphorylation > TKL protein kinase superfamily > LRR-VIII protein kinase families > protein kinase (LRR-VIII-2)
Beta vulgaris, MapMan bin assignment (PLAZA 5.0)

Identifier: 18.4.1.8.2
Parent bin: Protein modification > phosphorylation > TKL protein kinase superfamily > LRR-VIII protein kinase families

Genes assigned to this bin (8):
EL10Ac2g02710, EL10Ac4g08398, EL10Ac4g08399, EL10Ac4g08400, EL10Ac4g08404, EL10Ac7g17775, EL10Ac7g17778, EL10Ac8g19866
